Organism: Rattus norvegicus (translated from human by orthology)

Regulation collected from pathway and interaction resources:
- A6J6G1 activates [this gene product] [Adhesome, BioGRID, Cui2007, DOMINO, ELM, HPRD, LMPID, Li2012, NetPath, SIGNOR, SPIKE, SignaLink3, Wang; PMID 10068665, 10194451, 10704825, 10822173, 10900203, 12024011, 15470047, 20697350, 8643691, 8723348, 9110989, 9973396, 9083021, 9099679, 8874179, 10570274, 10748054, 10856136, 10891441, 10207047, 23331499]
- Grb2 (Growth factor receptor-bound protein 2) activates [this gene product] [Adhesome, BioGRID, HPRD, NetPath, SIGNOR, SPIKE, Wang; PMID 10068665, 10660611, 10900203, 22267732, 8723348, 9108392, 8672490, 10748054, 10891441, 17043143, 32323266, 15456754]
- Fcgr2b acts on [this gene product] [HINT, HPRD, IntAct, KEGG, Li2012, SPIKE, Wang; PMID 10382761, 24642916, 9148918, 15456754]
- Epor acts on [this gene product] [HINT, HPRD, Li2012, Lit-BM-17, SPIKE, Wang; PMID 10660611, 15644415, 17145710]
- Lyn (Tyrosine-protein kinase Lyn) activates [this gene product] [Adhesome, HPRD, InnateDB, PhosphoPoint, REACH, SIGNOR, Sparser, Wang; PMID 12882960, 31308061, 27206658]
- Hck (Tyrosine-protein kinase HCK) acts on [this gene product] [HPRD, PhosphoPoint, SPIKE; PMID 12029088, 17145710]
- A0A8I6AM23 acts on [this gene product] [HPRD, NetPath, PhosphoPoint, SPIKE, Wang; PMID 10875931]
- A6JG08 acts on [this gene product] [BioGRID, Li2012, Wang; PMID 10229804]
- Arrb2 (Beta-arrestin-2) activates [this gene product] [SIGNOR; PMID 24817116]
- B7SCI8 acts on [this gene product] [CancerCellMap, Cui2007, HPRD, NetPath, PhosphoPoint, SPIKE, Wang; PMID 11071635]
- Csf1r acts on [this gene product] [HPRD, PhosphoPoint; PMID 15735664]
- Fgr (Tyrosine-protein kinase Fgr) acts on [this gene product] [HPRD, PhosphoPoint; PMID 10229804]
- Flt3 acts on [this gene product] [HPRD, InnateDB, PhosphoPoint; PMID 9918857]
- Jak3 (Tyrosine-protein kinase JAK3) acts on [this gene product] [HPRD, NetPath, PhosphoPoint, SPIKE, Wang; PMID 10875931]
- Met acts on [this gene product] [HPRD, Li2012, PhosphoPoint, Wang; PMID 15735664]
- Signalling regulators without a cited paper, each activates [this gene product]: A0A8I6G4B8, A6JW94, Bcr, Ins1, Insr [Wang]; Cd79a, Cd79b [Li2012, Wang]
- Foxp3 regulates transcription of [this gene product] [HTRIdb; PMID 20554955]
- Ikzf1 induces transcription of [this gene product] [ExTRI, NTNU.Curated; PMID 20602434]
- Binding partners, no direction known: A0A8I6GI01 [Adhesome, BioGRID, HPRD, NetPath, SPIKE, Wang; PMID 9110989]; A6I5C4 [InnateDB, NetPath, Wang; PMID 9918857, 10066815]; A6JA30 [HPRD, NetPath, SPIKE, Wang; PMID 10748054, 10373493]; Cd244 [HINT, IntAct; PMID 24642916, 26221972]; Cd244l1 [HINT, IntAct; PMID 24642916, 26221972]; Crkl [Adhesome, HPRD, Wang; PMID 11031258, 11443118]; Dok1 [CancerCellMap, Cui2007, HPRD, NetPath, SPIKE, Wang; PMID 11071635, 10822173]; Dok2 [HPRD, NetPath; PMID 10822173, 17043143]; Gab1 [Adhesome, HPRD; PMID 11402314]; Grap [SPIKE, Wang; PMID 15456754]; Il4r [HPRD, NetPath, SPIKE, Wang; PMID 11714803]; [this gene product] [HPRD, NetPath; PMID 9422771, 10066815, 10570274, 10748054, 10891441, 11071635, 14993273, 9110989]; Pecam1 [HPRD, Lit-BM-17; PMID 10350061]; Pik3r2 [NetPath, Wang; PMID 10066815]; Plcg1 [Adhesome, HPRD; PMID 15953601]; Sh3kbp1 [Adhesome, ELM, HINT, Lit-BM-17, Wang; PMID 15090612, 22815893]; Src [Adhesome, Wang; PMID 10794720]; Xiap [InnateDB, Lit-BM-17; PMID 22815893]

Target: Inpp5d
Identifier: F1M981